Organism: Manihot esculenta
Source: MapMan bin assignment (MapMan store resource 540)

Genes assigned to this bin (4):
- LOC110618790 (jasmonate-induced oxygenase 2)
- LOC110621746 (jasmonate-induced oxygenase 2)
- LOC110622714 (jasmonate-induced oxygenase 2)
- LOC110624125 (jasmonate-induced oxygenase 2)

MapMan bin: Phytohormone action > jasmonic acid > conjugation and degradation > jasmonic acid oxidase (JOX/JAO)
Identifier: 11.7.3.5
Parent bin: Phytohormone action > jasmonic acid > conjugation and degradation
